AGORA2 Lachnospiraceae nov ERR2230050: Terpenoid backbone biosynthesis
Organism: Lachnospiraceae nov ERR2230050
14 reactions and 10 genes.
Reactions are grouped by the subsystem they have in other AGORA2 strains.

1. 1-deoxy-D-xylulose 5-phosphate synthase (DXPS), EC 4.1.3.37
   Glyceraldehyde 3-phosphate + H+ + Pyruvate => CO2 + 1-deoxy-D-xylulose 5-phosphate  (cytoplasm)
   Genes: ERR2230050.contigs.RAST.CDS.1753 or ERR2230050.contigs.RAST.CDS.3057
   MetaNetX MNXR55306

2. 1-deoxy-D-xylulose reductoisomerase, reversible (DXPRIr), EC 1.1.1.267
   1-deoxy-D-xylulose 5-phosphate + H+ + NADPH <=> 2-C-methyl-D-erythritol 4-phosphate + NADP+  (cytoplasm)
   Genes: ERR2230050.contigs.RAST.CDS.4397
   MetaNetX MNXR1818

3. 2-C-methyl-D-erythritol 4-phosphate cytidylyltransferase (MEPCT), EC 2.7.7.60
   2-C-methyl-D-erythritol 4-phosphate + CTP + H+ => 4-(cytidine 5-diphospho)-2-C-methyl-D-erythritol + Diphosphate  (cytoplasm)
   Genes: ERR2230050.contigs.RAST.CDS.5529 or ERR2230050.contigs.RAST.CDS.592
   MetaNetX MNXR69431

4. 4-(cytidine 5-diphospho)-2-C-methyl-D-erythritol kinase (CDPMEK), EC 2.7.1.148
   4-(cytidine 5-diphospho)-2-C-methyl-D-erythritol + ATP => 2-phospho-4-(cytidine 5-diphospho)-2-C-methyl-D-erythritol + ADP + H+  (cytoplasm)
   Genes: ERR2230050.contigs.RAST.CDS.1901
   MetaNetX MNXR1102

5. 2-C-methyl-D-erythritol 2,4-cyclodiphosphate synthase (MECDPS), EC 4.6.1.12
   2-phospho-4-(cytidine 5-diphospho)-2-C-methyl-D-erythritol => 2-C-methyl-D-erythritol 2,4-cyclodiphosphate + CMP  (cytoplasm)
   Genes: ERR2230050.contigs.RAST.CDS.668
   MetaNetX MNXR3474

6. 2C-methyl-D-erythritol 2,4 cyclodiphosphate dehydratase (MECDPDH2), EC 1.17.7.1
   2-C-methyl-D-erythritol 2,4-cyclodiphosphate + NADH => 1-hydroxy-2-methyl-2-(E)-butenyl 4-diphosphate + H2O + NAD+  (cytoplasm)
   Genes: ERR2230050.contigs.RAST.CDS.4399
   MetaNetX MNXR55700

7. 1-hydroxy-2-methyl-2-(E)-butenyl 4-diphosphate reductase (dmpp) (DMPPS), EC 1.17.1.2
   1-hydroxy-2-methyl-2-(E)-butenyl 4-diphosphate + H+ + NADH => Dimethylallyl diphosphate + H2O + NAD+  (cytoplasm)
   Genes: ERR2230050.contigs.RAST.CDS.5452
   MetaNetX MNXR68731

8. 4-hydroxy-3-methylbut-2-enyl diphosphate reductase (NADP), reversible (DMPPS2r), EC 1.17.1.2
   1-hydroxy-2-methyl-2-(E)-butenyl 4-diphosphate + H+ + NADPH <=> Dimethylallyl diphosphate + H2O + NADP+  (cytoplasm)
   Genes: ERR2230050.contigs.RAST.CDS.5452
   MetaNetX MNXR71767

9. 1-hydroxy-2-methyl-2-(E)-butenyl 4-diphosphate reductase (ipdp) (IPDPS), EC 1.17.1.2
   1-hydroxy-2-methyl-2-(E)-butenyl 4-diphosphate + H+ + NADH => H2O + Isopentenyl diphosphate + NAD+  (cytoplasm)
   Genes: ERR2230050.contigs.RAST.CDS.5452
   MetaNetX MNXR55660

10. geranylgeranyltranstransferase (GGTT), EC 2.5.1.81
   2-trans,6-trans,10-trans-geranylgeranyl diphosphate(3-) + Isopentenyl diphosphate => all-trans-Pentaprenyl diphosphate + Diphosphate  (cytoplasm)
   Genes: ERR2230050.contigs.RAST.CDS.864
   MetaNetX MNXR71442

11. trans-pentaprenyltranstransferase (PPTT), EC 2.5.1.90
   Isopentenyl diphosphate + all-trans-Pentaprenyl diphosphate => all-trans-Hexaprenyl diphosphate + Diphosphate  (cytoplasm)
   Genes: ERR2230050.contigs.RAST.CDS.864
   MetaNetX MNXR74519

12. trans-hexaprenyltranstransferase (HEXTT), EC 2.5.1.30
   all-trans-Hexaprenyl diphosphate + Isopentenyl diphosphate => all-trans-Heptaprenyl diphosphate + Diphosphate  (cytoplasm)
   Genes: ERR2230050.contigs.RAST.CDS.864 and unknown gene
   MetaNetX MNXR69238

13. all-trans-Heptaprenyltransferase (HETT), EC 2.5.1.90
   all-trans-Heptaprenyl diphosphate + Isopentenyl diphosphate => all-trans-Octaprenyl diphosphate + Diphosphate  (cytoplasm)
   MetaNetX MNXR74518

14. isopentenyl-diphosphateNAD(P)+ oxidoreductase (IPDPS2), EC 1.17.1.2
   1-hydroxy-2-methyl-2-(E)-butenyl 4-diphosphate + H+ + NADPH => H2O + Isopentenyl diphosphate + NADP+  (cytoplasm)
   Genes: ERR2230050.contigs.RAST.CDS.5452
   MetaNetX MNXR57060

Genes: ERR2230050.contigs.RAST.CDS.1901, ERR2230050.contigs.RAST.CDS.5452, ERR2230050.contigs.RAST.CDS.4397, ERR2230050.contigs.RAST.CDS.1753, ERR2230050.contigs.RAST.CDS.3057, ERR2230050.contigs.RAST.CDS.864, ERR2230050.contigs.RAST.CDS.4399, ERR2230050.contigs.RAST.CDS.668, ERR2230050.contigs.RAST.CDS.5529, ERR2230050.contigs.RAST.CDS.592